MapMan bin: Cell division > meiotic recombination > meiotic crossover > class I interference-sensitive crossover pathway > PP4 phosphatase complex
Species: Physcomitrium patens
Database: MapMan bin assignment (MapMan store resource 542)
Identifier: 13.3.5.1.11
Parent bin: Cell division > meiotic recombination > meiotic crossover > class I interference-sensitive crossover pathway
Child terms with annotated genes: Cell division > meiotic recombination > meiotic crossover > class I interference-sensitive crossover pathway > PP4 phosphatase complex > catalytic component PPX/HCR (2); Cell division > meiotic recombination > meiotic crossover > class I interference-sensitive crossover pathway > PP4 phosphatase complex > regulatory component PP4R2 (1); Cell division > meiotic recombination > meiotic crossover > class I interference-sensitive crossover pathway > PP4 phosphatase complex > regulatory component PP4R3 (7)

Cell division > meiotic recombination > meiotic crossover > class I interference-sensitive crossover pathway > PP4 phosphatase complex > catalytic component PPX/HCR (2):
pp3c8_17660v3.1, pp3c24_5950v3.1

Cell division > meiotic recombination > meiotic crossover > class I interference-sensitive crossover pathway > PP4 phosphatase complex > regulatory component PP4R2 (1):
pp3c20_5600v3.1

Cell division > meiotic recombination > meiotic crossover > class I interference-sensitive crossover pathway > PP4 phosphatase complex > regulatory component PP4R3 (7):
- pp3c12_11410v3.1
- pp3c26_3230v3.1
- pp3c3_34670v3.1
- pp3c4_23450v3.1
- pp3c4_6900v3.1
- pp3c8_1590v3.1
- pp3c8_1595v3.1
